Pentose and glucuronate interconversions in Bacteroides luhongzhouii
Subsystem of 2650158.4 (emmamglass/ProbioticsAndWomensHealth), a genome-scale metabolic model of Bacteroides luhongzhouii. It holds 20 reactions and 27 genes.
The model file names no subsystems; reactions are grouped by the subsystem or pathway that their identifiers have in BiGG, VMH, KEGG or MetaCyc, so a group may be only a fragment of its pathway.
Identifiers like gba:J421_5650 are KEGG genes, often of other species, which seem to stand in for this genome's matching genes.

1. 4-(4-Deoxy-Alpha-D-Galact-4-Enuronosyl)-D-Galacturonate Lyase (rxn03042_c), EC 4.2.2.6
   4-(4-Deoxy-alpha-D-gluc-4-enuronosyl)-D-galacturonate → 2 5-Dehydro-4-deoxy-D-glucuronate  (cytosol)
   Genes: gba:J421_5650

2. 5-Dehydro-4-deoxy-D-glucuronate ketol-isomerase (rxn03043_c), EC 5.3.1.17
   5-Dehydro-4-deoxy-D-glucuronate ⇌ 2,5-Diketo-3-deoxy-D-gluconate  (cytosol)
   Genes: bxy:BXY_31890 or bxy:BXY_23660

3. 2-Dehydro-3-deoxy-D-gluconate:NAD+ 5-oxidoreductase (rxn01124_c), EC 1.1.1.125, 1.1.1.127
   2-keto-3-deoxygluconate + NAD ⇌ 2,5-Diketo-3-deoxy-D-gluconate + NADH + H+  (cytosol)
   Genes: boa:Bovatus_00007 or psac:PSM36_3419 or sde:Sde_1283

4. 2-Dehydro-3-Deoxy-D-Pentonate Glycolaldehyde-Lyase (Pyruvate-Forming) (rxn01306_c), EC 4.1.2.28
   2-Dehydro-3-deoxy-D-xylonate ⇌ Glycolaldehyde + Pyruvate  (cytosol)
   Genes: evi:Echvi_1276

5. L-Xylulose 1-Phosphate Glycolaldehyde-Lyase (Glycerone-Phosphate-Forming) (rxn01308_c), EC 4.1.2.19
   L-Xylulose 1-phosphate ⇌ Glycerone-phosphate + Glycolaldehyde  (cytosol)
   Genes: boa:Bovatus_03888

6. D-Altronate:NAD+ 3-oxidoreductase (rxn01857_c), EC 1.1.1.58
   D-Altronate + NAD ⇌ D-Tagaturonate + NADH + H+  (cytosol)
   Genes: bxy:BXY_05540

7. D-Galacturonate aldose-ketose-isomerase (rxn15293_c), EC 5.3.1.12
   galacturonate ⇌ D-Tagaturonate  (cytosol)
   Genes: bcae:A4V03_08750

8. L-Arabinose aldose-ketose-isomerase (rxn15245_c), EC 5.3.1.4
   alpha-L-Arabinose ⇌ L-Ribulose  (cytosol)
   Genes: bxy:BXY_15600

9. ATP:L-ribulose 5-phosphotransferase (rxn01763_c), EC 2.7.1.16
   ATP + L-Ribulose ⇌ L-ribulose-5-phosphate + ADP + H+  (cytosol)
   Genes: bun:Bun01g_08200 or lpl:lp_3556

10. L-ribulose-5-phosphate 4-epimerase (rxn04082_c), EC 5.1.3.4
   L-ribulose-5-phosphate ⇌ D-Xylulose5-phosphate  (cytosol)
   Genes: boa:Bovatus_00209 or myr:MYRA21_3191

11. Xylulokinase (rxn32122_c), EC 2.7.1.17
   D-Lyxulose + ATP ⇌ ADP + H+ + D-Xylulose5-phosphate  (cytosol)
   Genes: bxy:BXY_06070

12. Ribulose Phosphate 3 Epimerase (rxn33862_c), EC 5.-.-.-, 5.1.3.1, 5.1.3.22
   L-ribulose-5-phosphate ⇌ L-Xylulose 5-phosphate  (cytosol)
   Genes: btho:Btheta7330_02645

13. beta-D-glucuronoside glucuronosohydrolase (rxn15210_c), EC 3.2.1.31
   Glucuronide + H2O ⇌ Alcohol + beta-D-Glucuronic acid  (cytosol)
   Genes: fnk:E1750_16915 or fjg:BB050_02352

14. D-glucuronate aldose-ketose-isomerase (rxn15213_c), EC 5.3.1.12
   beta-D-Glucuronic acid ⇌ D-Fructuronate  (cytosol)
   Genes: bcae:A4V03_08750

15. D-Altronate Hydro-Lyase (2-Dehydro-3-Deoxy-D-Gluconate-Forming) (rxn01122_c), EC 4.2.1.7
   D-Altronate → H2O + 2-keto-3-deoxygluconate  (cytosol)
   Genes: boa:Bovatus_01264

16. D-xylose aldose-ketose-isomerase (rxn38835_c), EC 5.3.1.5
   alpha-D-Xylose ⇌ D-Lyxulose  (cytosol)
   Genes: bxy:BXY_06060

17. 2,3-cis-polyol(DPN) dehydrogenase (C3-5) (rxn37675_c), EC 1.1.1.9
   Xylitol + NAD ⇌ NADH + H+ + D-Lyxulose  (cytosol)
   Genes: pbs:Plabr_2347 or bxy:BXY_35590

18. D-mannonate hydro-lyase (rxn03885_c), EC 4.2.1.8
   D-Mannonate → H2O + 2-keto-3-deoxygluconate  (cytosol)
   Genes: bcae:A4V03_05615 or bxy:BXY_44340

19. ATP:D-ribulose 5-phosphotransferase (rxn15219_c), EC 2.7.1.16
   alpha-D-Ribulose + ATP ⇌ ADP + H+ + D-Ribulose5-phosphate  (cytosol)
   Genes: bun:Bun01g_08200 or lpl:lp_3556

20. Atp:L-Xylulose 1-Phosphotransferase (rxn01390_c), EC 2.7.1.5
   L-Lyxulose + ATP ⇌ ADP + H+ + L-Xylulose 1-phosphate  (cytosol)
   Genes: bxy:BXY_00330 or bxy:BXY_48160

Genes: gba:J421_5650, boa:Bovatus_00209, myr:MYRA21_3191, boa:Bovatus_00007, psac:PSM36_3419, sde:Sde_1283, bxy:BXY_06070, evi:Echvi_1276, bxy:BXY_05540, bxy:BXY_15600, bxy:BXY_31890, bxy:BXY_23660, fnk:E1750_16915, fjg:BB050_02352, boa:Bovatus_01264, bcae:A4V03_08750, bxy:BXY_06060, pbs:Plabr_2347, bxy:BXY_35590, bcae:A4V03_05615, bxy:BXY_44340, bun:Bun01g_08200, lpl:lp_3556, boa:Bovatus_03888, bxy:BXY_00330, bxy:BXY_48160, btho:Btheta7330_02645